Glycerophospholipid metabolism - Varroa jacobsoni
KEGG pathway vja00564
Organism: Varroa jacobsoni (Eukaryotes > Animals > other Arthropods > Chelicerates)
Genes are placed on KEGG's reference pathway by orthology. The organism may not use every step.
Class: Metabolism > Lipid metabolism

## Phosphatidylcholine (PC) biosynthesis, choline => PC (module M00090, complete in this genome)
Step 1: Choline => Choline phosphate. ATP + Choline <=> ADP + Choline phosphate (R01021, EC 2.7.1.32). Catalysed by choline/ethanolamine kinase: 111269845.
Step 2: Choline phosphate => CDP-choline. CTP + Choline phosphate <=> Diphosphate + CDP-choline (R01890, EC 2.7.7.15). Catalysed by choline-phosphate cytidylyltransferase: 111263635.
Step 3: CDP-choline => Phosphatidylcholine. CDP-choline + 1,2-Diacyl-sn-glycerol <=> CMP + Phosphatidylcholine (R01321, EC 2.7.8.2). Catalysed by choline/ethanolamine phosphotransferase: 111273795.

## Phosphatidylethanolamine (PE) biosynthesis, ethanolamine => PE (module M00092, complete in this genome)
Step 1: Ethanolamine => Ethanolamine phosphate. ATP + Ethanolamine <=> ADP + Ethanolamine phosphate (R01468, EC 2.7.1.82). Catalysed by ethanolamine kinase: eas (111261339); choline/ethanolamine kinase: 111269845.
Step 2: Ethanolamine phosphate => CDP-ethanolamine. CTP + Ethanolamine phosphate <=> Diphosphate + CDP-ethanolamine (R02038, EC 2.7.7.14). Catalysed by ethanolamine-phosphate cytidylyltransferase: Pect (111261785).
Step 3: CDP-ethanolamine => Phosphatidylethanolamine. CDP-ethanolamine + 1,2-Diacyl-sn-glycerol <=> CMP + Phosphatidylethanolamine (R02057, EC 2.7.8.1). Catalysed by ethanolaminephosphotransferase: bbc (111258685), 111260236; choline/ethanolamine phosphotransferase: 111273795.

## Phosphatidylethanolamine (PE) biosynthesis, PA => PS => PE (module M00093, partly present)
Step 1: Phosphatidate => CDP-diacylglycerol. CTP + Phosphatidate <=> Diphosphate + CDP-diacylglycerol (R01799, EC 2.7.7.41). Catalysed by phosphatidate cytidylyltransferase: Cds (111260706).
Step 2: CDP-diacylglycerol => Phosphatidylserine. Reaction R01800. No gene is listed for this step.
Step 3: Phosphatidylserine => Phosphatidylethanolamine. Phosphatidylserine <=> Phosphatidylethanolamine + CO2 (R02055, EC 4.1.1.65). Catalysed by phosphatidylserine decarboxylase: Pisd (111273986).

## Further reactions
Choline => Acetylcholine. Acetyl-CoA + Choline <=> CoA + Acetylcholine (R01023, EC 2.3.1.6). Catalysed by choline O-acetyltransferase: 111267853.
Acetylcholine => Choline. Acetylcholine + H2O <=> Choline + Acetate (R01026, EC 3.1.1.7). Catalysed by acetylcholinesterase: 111261126, 111261584, 111270912, 111261637, 111264512, 111264560, 111267445, 111268064.
Phosphatidylcholine => Phosphatidate. Phosphatidylcholine + H2O <=> Phosphatidate + Choline (R01310, EC 3.1.4.4). Catalysed by phospholipase D1/2: Pld (111266998); phospholipase D3/4: 111268060.
Phosphatidate => 1,2-Diacyl-sn-glycerol. Phosphatidate + H2O <=> 1,2-Diacyl-sn-glycerol + Orthophosphate (R02239, EC 3.1.3.4). Catalysed by phospholipid phosphatase: 111260763, 111267933; phosphatidate phosphatase LPIN: Lpin (111263440); diacylglycerol diphosphate phosphatase / phosphatidate phosphatase: 111271208.
1,2-Diacyl-sn-glycerol => Phosphatidate. ATP + 1,2-Diacyl-sn-glycerol <=> ADP + Phosphatidate (R02240, EC 2.7.1.107). Catalysed by diacylglycerol kinase (ATP): 111261893, 111272566.
Phosphatidylcholine => 1-Acyl-sn-glycero-3-phosphocholine. Phosphatidylcholine + H2O <=> 1-Acyl-sn-glycero-3-phosphocholine + Fatty acid (R01315, EC 3.1.1.4). Catalysed by secretory phospholipase A2: 111260779, 111270492, 111270553, 111265127, 111265643; calcium-independent phospholipase A2: 111265035, 111266747; HRAS-like suppressor 3: 111267580.
1-Acyl-sn-glycero-3-phosphocholine => Phosphatidylcholine. Acyl-CoA + 1-Acyl-sn-glycero-3-phosphocholine <=> CoA + Phosphatidylcholine (R01318, EC 2.3.1.23). Catalysed by lysophosphatidylcholine acyltransferase / lyso-PAF acetyltransferase: 111271280; lysophospholipid acyltransferase 5: nes (111260891).
Phosphatidylcholine => 2-Acyl-sn-glycero-3-phosphocholine. Phosphatidylcholine + H2O <=> 2-Acyl-sn-glycero-3-phosphocholine + Fatty acid (R01316, EC 3.1.1.32). Catalysed by HRAS-like suppressor 3: 111267580.
1-Acyl-sn-glycero-3-phosphocholine => sn-Glycero-3-phosphocholine. 1-Acyl-sn-glycero-3-phosphocholine + H2O <=> sn-Glycero-3-phosphocholine + Fatty acid (R02746, EC 3.1.1.5). Catalysed by lysophospholipid hydrolase: sws (111261645).
sn-Glycero-3-phosphocholine => sn-Glycerol 3-phosphate + Choline. sn-Glycero-3-phosphocholine + H2O <=> Choline + sn-Glycerol 3-phosphate (R01030, EC 3.1.4.2). Catalysed by glycerophosphocholine phosphodiesterase GPCPD1: 111272083.
sn-Glycerol 3-phosphate <=> Glycerone phosphate. sn-Glycerol 3-phosphate + NAD+ <=> Glycerone phosphate + NADH + H+ (R00842, EC 1.1.1.8). Catalysed by glycerol-3-phosphate dehydrogenase (NAD+): Gpdh1 (111262433).
1-Acyl-sn-glycerol 3-phosphate => Phosphatidate. Phosphatidate + CoA <=> 1-Acyl-sn-glycerol 3-phosphate + Acyl-CoA (R02241, EC 2.3.1.51). Catalysed by lysophospholipid acyltransferase 1/2: 111268955, 111262635, 111265978; lysophosphatidic acid acyltransferase / lysophosphatidylinositol acyltransferase: 111270503; lysophosphatidiate acyltransferase: 111269864, 111261944, 111261945.
sn-Glycerol 3-phosphate <=> Glycerone phosphate. sn-Glycerol 3-phosphate + FAD <=> Glycerone phosphate + FADH2 (R00848, EC 1.1.5.3). Catalysed by glycerol-3-phosphate dehydrogenase: Gpo1 (111267049).
sn-Glycerol 3-phosphate => 1-Acyl-sn-glycerol 3-phosphate. sn-Glycerol 3-phosphate + Acyl-CoA <=> 1-Acyl-sn-glycerol 3-phosphate + CoA (R00851, EC 2.3.1.15). Catalysed by glycerol-3-phosphate O-acyltransferase 1/2: 111266581; glycerol-3-phosphate O-acyltransferase 3/4: Gpat4 (111270263).
Phosphatidylcholine => Phosphatidylserine. Phosphatidylcholine + L-Serine <=> Phosphatidylserine + Choline (R07377). Catalysed by phosphatidylserine synthase 1: 111261055, 111271334.
Phosphatidylserine => 2-Acyl-sn-glycero-3-phosphoserine. Phosphatidylserine + H2O <=> 2-Acyl-sn-glycero-3-phosphoserine + Fatty acid (R04034, EC 3.1.1.32). Catalysed by HRAS-like suppressor 3: 111267580.
2-Acyl-sn-glycero-3-phosphocholine => sn-Glycero-3-phosphocholine. 2-Acyl-sn-glycero-3-phosphocholine + H2O <=> sn-Glycero-3-phosphocholine + Fatty acid (R02747, EC 3.1.1.5). Catalysed by lysophospholipase II: Apt1 (111266067); lysophospholipid hydrolase: sws.
Phosphatidylethanolamine => Phosphatidate. Phosphatidylethanolamine + H2O <=> Ethanolamine + Phosphatidate (R02051, EC 3.1.4.4). Catalysed by phospholipase D1/2: Pld; phospholipase D3/4: 111268060.
Ethanolamine phosphate => Acetaldehyde. Ethanolamine phosphate + H2O <=> Acetaldehyde + Ammonia + Orthophosphate (R00748, EC 4.2.3.2). Catalysed by ethanolamine-phosphate phospho-lyase: 111271131, 111258573.
Phosphatidylethanolamine => 1-Acyl-sn-glycero-3-phosphoethanolamine. Phosphatidylethanolamine + H2O <=> 1-Acyl-sn-glycero-3-phosphoethanolamine + Fatty acid (R02053, EC 3.1.1.4). Catalysed by secretory phospholipase A2: 111260779, 111270492, 111270553, 111265127, 111265643; calcium-independent phospholipase A2: 111265035, 111266747; HRAS-like suppressor 3: 111267580.
1-Acyl-sn-glycero-3-phosphoethanolamine => sn-Glycero-3-phosphoethanolamine. 1-Acyl-sn-glycero-3-phosphoethanolamine + H2O <=> Fatty acid + sn-Glycero-3-phosphoethanolamine (R03416, EC 3.1.1.5). Catalysed by lysophospholipid hydrolase: sws.
sn-Glycero-3-phosphoethanolamine => Ethanolamine + sn-Glycerol 3-phosphate. sn-Glycero-3-phosphoethanolamine + H2O <=> Ethanolamine + sn-Glycerol 3-phosphate (R01470, EC 3.1.4.2). Catalysed by glycerophosphocholine phosphodiesterase GPCPD1: 111272083.
1-Acyl-sn-glycero-3-phosphoethanolamine => Phosphatidylethanolamine. Phosphatidylethanolamine + CoA <=> 1-Acyl-sn-glycero-3-phosphoethanolamine + Acyl-CoA (R04480, EC 2.3.1.23). Catalysed by lysophospholipid acyltransferase 5: nes; lysophospholipid acyltransferase 1/2: 111268955, 111262635, 111265978.
Phosphatidylethanolamine => 2-Acyl-sn-glycero-3-phosphoethanolamine. Phosphatidylethanolamine + H2O <=> 2-Acyl-sn-glycero-3-phosphoethanolamine + Fatty acid (R02054, EC 3.1.1.32). Catalysed by HRAS-like suppressor 3: 111267580.
2-Acyl-sn-glycero-3-phosphoethanolamine => sn-Glycero-3-phosphoethanolamine. 2-Acyl-sn-glycero-3-phosphoethanolamine + H2O <=> Fatty acid + sn-Glycero-3-phosphoethanolamine (R03417, EC 3.1.1.5). Catalysed by lysophospholipase II: Apt1; lysophospholipid hydrolase: sws.
CDP-diacylglycerol => Phosphatidylglycerophosphate. CDP-diacylglycerol + sn-Glycerol 3-phosphate <=> CMP + Phosphatidylglycerophosphate (R01801, EC 2.7.8.5). Catalysed by CDP-diacylglycerol---glycerol-3-phosphate 3-phosphatidyltransferase: PGS1 (111258983).
CDP-diacylglycerol + Phosphatidylglycerol => Cardiolipin. Phosphatidylglycerol + CDP-diacylglycerol <=> Cardiolipin + CMP (R02030, EC 2.7.8.41). Catalysed by cardiolipin synthase (CMP-forming): CLS (111269578).
Monolysocardiolipin => Cardiolipin. Acyl-CoA + Monolysocardiolipin <=> CoA + Cardiolipin (R09037, EC 2.3.1.-). Catalysed by monolysocardiolipin acyltransferase: Taz (111267902).
CDP-diacylglycerol => 1-Phosphatidyl-D-myo-inositol. CDP-diacylglycerol + myo-Inositol <=> CMP + 1-Phosphatidyl-D-myo-inositol (R01802, EC 2.7.8.11). Catalysed by CDP-diacylglycerol--inositol 3-phosphatidyltransferase: Pis (111271154).
1-Acylglycerophosphoinositol => 1-Phosphatidyl-D-myo-inositol. Acyl-CoA + 1-Acylglycerophosphoinositol <=> CoA + 1-Phosphatidyl-D-myo-inositol (R09034, EC 2.3.1.-). Catalysed by lysophospholipid acyltransferase 7: frj (111264346); lysophosphatidic acid acyltransferase / lysophosphatidylinositol acyltransferase: 111270503.
1-Acyl-sn-glycero-3-phosphoserine => Phosphatidylserine. Acyl-CoA + 1-Acyl-sn-glycero-3-phosphoserine <=> CoA + Phosphatidylserine (R09035, EC 2.3.1.-). Catalysed by lysophospholipid acyltransferase 5: nes; lysophospholipid acyltransferase 1/2: 111268955, 111262635, 111265978.
1-Acyl-sn-glycero-3-phosphoglycerol => Phosphatidylglycerol. Acyl-CoA + 1-Acyl-sn-glycero-3-phosphoglycerol <=> CoA + Phosphatidylglycerol (R09036, EC 2.3.1.-). Catalysed by lysophosphatidylcholine acyltransferase / lyso-PAF acetyltransferase: 111271280; lysophosphatidylglycerol acyltransferase 1: 111262517.

## Modules complete in this genome
Phosphatidylcholine (PC) biosynthesis, choline => PC (M00090)
Phosphatidylethanolamine (PE) biosynthesis, ethanolamine => PE (M00092)
